Pyrimidine metabolism - Bactrocera dorsalis (oriental fruit fly)
KEGG pathway bdr00240
Organism: Bactrocera dorsalis (oriental fruit fly) (Eukaryotes > Animals > Insects > Diptera)
Derived from the reference map by orthology, which does not show that the pathway is active here.
Class: Metabolism > Nucleotide metabolism

Pyrimidine degradation, uracil => beta-alanine, thymine => 3-aminoisobutanoate (module M00046, complete in this genome):
(1) Uracil <=> 5,6-Dihydrouracil. 5,6-Dihydrouracil + NADP+ <=> Uracil + NADPH + H+ (R00978, EC 1.3.1.2). Catalysed by dihydropyrimidine dehydrogenase (NADP+): 105224908, su(r) (105224909).
(2) 5,6-Dihydrouracil <=> 3-Ureidopropionate. 5,6-Dihydrouracil + H2O <=> 3-Ureidopropionate (R02269, EC 3.5.2.2). Catalysed by dihydropyrimidinase: CRMP (105226577).
(3) 3-Ureidopropionate => beta-Alanine. 3-Ureidopropionate + H2O <=> beta-Alanine + CO2 + Ammonia (R00905, EC 3.5.1.6). Catalysed by beta-ureidopropionase: 105222357.
(4) New starting compound: Thymine <=> (R)-5,6-Dihydrothymine. (R)-5,6-Dihydrothymine + NADP+ <=> Thymine + NADPH + H+ (R01415, EC 1.3.1.2). Catalysed by dihydropyrimidine dehydrogenase (NADP+): 105224908, su(r).
(5) (R)-5,6-Dihydrothymine <=> (R)-3-Ureidoisobutyrate. (R)-5,6-Dihydrothymine + H2O <=> (R)-3-Ureidoisobutyrate (R03055, EC 3.5.2.2). Catalysed by dihydropyrimidinase: CRMP.
(6) (R)-3-Ureidoisobutyrate => (R)-3-Amino-2-methylpropanoate. (R)-3-Ureidoisobutyrate + H2O <=> (R)-3-Amino-2-methylpropanoate + CO2 + Ammonia (R04666, EC 3.5.1.6). Catalysed by beta-ureidopropionase: 105222357.

Pyrimidine deoxyribonucleotide biosynthesis, UDP => dTTP (module M00938, complete in this genome):
(1) UDP => dUDP. dUDP + Thioredoxin disulfide + H2O <=> Thioredoxin + UDP (R02018, EC 1.17.4.1). Catalysed by ribonucleoside-diphosphate reductase subunit M1: 105225087, 125779622; ribonucleoside-diphosphate reductase subunit M2: RnrS (105230669).
(2) dUDP <=> dUTP. ATP + dUDP <=> ADP + dUTP (R02331, EC 2.7.4.6). Catalysed by nucleoside-diphosphate kinase: nmdyn-D6 (105222888), 105233908, nmdyn-D7 (105226072), awd (105230872).
(3) dUTP => dUMP. dUTP + H2O <=> dUMP + Diphosphate (R02100, EC 3.6.1.23). Catalysed by dUTP diphosphatase: dUTPase (105228870).
(4) dUMP => dTMP. dUMP + 5,10-Methylenetetrahydrofolate <=> Dihydrofolate + dTMP (R02101, EC 2.1.1.45). Catalysed by thymidylate synthase: 105228294.
(5) dTMP => dTDP. ATP + dTMP <=> ADP + dTDP (R02094, EC 2.7.4.9). Catalysed by dTMP kinase: 105226249.
(6) dTDP <=> dTTP. ATP + dTDP <=> ADP + dTTP (R02093, EC 2.7.4.6). Catalysed by nucleoside-diphosphate kinase: nmdyn-D6, 105233908, nmdyn-D7, awd.

Deoxyribonucleotide biosynthesis, ADP/GDP/CDP/UDP => dATP/dGTP/dCTP/dUTP (module M00053, complete in this genome):
(1) ADP => dADP. dADP + Thioredoxin disulfide + H2O <=> Thioredoxin + ADP (R02017, EC 1.17.4.1). Catalysed by ribonucleoside-diphosphate reductase subunit M1: 105225087, 125779622; ribonucleoside-diphosphate reductase subunit M2: RnrS.
(2) dADP => dATP. ATP + dADP <=> ADP + dATP (R01137, EC 2.7.4.6). Catalysed by nucleoside-diphosphate kinase: nmdyn-D6, 105233908, nmdyn-D7, awd.
(3) New starting compound: GDP => dGDP. dGDP + Thioredoxin disulfide + H2O <=> GDP + Thioredoxin (R02019, EC 1.17.4.1). Catalysed by ribonucleoside-diphosphate reductase subunit M1: 105225087, 125779622; ribonucleoside-diphosphate reductase subunit M2: RnrS.
(4) dGDP => dGTP. ATP + dGDP <=> ADP + dGTP (R01857, EC 2.7.4.6). Catalysed by nucleoside-diphosphate kinase: nmdyn-D6, 105233908, nmdyn-D7, awd.
(5) New starting compound: CDP => dCDP. dCDP + Thioredoxin disulfide + H2O <=> Thioredoxin + CDP (R02024, EC 1.17.4.1). Catalysed by ribonucleoside-diphosphate reductase subunit M1: 105225087, 125779622; ribonucleoside-diphosphate reductase subunit M2: RnrS.
(6) dCDP <=> dCTP. ATP + dCDP <=> ADP + dCTP (R02326, EC 2.7.4.6). Catalysed by nucleoside-diphosphate kinase: nmdyn-D6, 105233908, nmdyn-D7, awd.
(7) New starting compound: UDP => dUDP. Reaction R02018 (105225087, 125779622, RnrS), as in step 1 of module M00938.
(8) dUDP <=> dUTP. Reaction R02331 (nmdyn-D6, 105233908, nmdyn-D7, awd), as in step 2 of module M00938.

De novo pyrimidine biosynthesis, glutamine (+ PRPP) => UMP (module M00051, partly present):
(1) L-Glutamine => Carbamoyl phosphate. 2 ATP + L-Glutamine + HCO3- + H2O <=> 2 ADP + Orthophosphate + L-Glutamate + Carbamoyl phosphate (R00575, EC 6.3.5.5). Catalysed by carbamoyl-phosphate synthase / aspartate carbamoyltransferase / dihydroorotase: rudimentary (105223708).
(2) Carbamoyl phosphate => N-Carbamoyl-L-aspartate. Carbamoyl phosphate + L-Aspartate <=> Orthophosphate + N-Carbamoyl-L-aspartate (R01397, EC 2.1.3.2). Catalysed by carbamoyl-phosphate synthase / aspartate carbamoyltransferase / dihydroorotase: rudimentary.
(3) N-Carbamoyl-L-aspartate <=> (S)-Dihydroorotate. (S)-Dihydroorotate + H2O <=> N-Carbamoyl-L-aspartate (R01993, EC 3.5.2.3). Catalysed by carbamoyl-phosphate synthase / aspartate carbamoyltransferase / dihydroorotase: rudimentary.
(4) (S)-Dihydroorotate <=> Orotate. (S)-Dihydroorotate + Quinone <=> Orotate + Hydroquinone (R01868, EC 1.3.5.2). Catalysed by dihydroorotate dehydrogenase: Dhod (109579186).
(5) Orotate + 5-Phospho-alpha-D-ribose 1-diphosphate <=> Orotidine 5'-phosphate. Orotidine 5'-phosphate + Diphosphate <=> Orotate + 5-Phospho-alpha-D-ribose 1-diphosphate (R01870, EC 2.4.2.10). Catalysed by uridine monophosphate synthetase: r-l (105231525).
(6) Orotidine 5'-phosphate => UMP. Orotidine 5'-phosphate <=> UMP + CO2 (R00965, EC 4.1.1.23). Catalysed by uridine monophosphate synthetase: r-l.

Pyrimidine ribonucleotide biosynthesis, UMP => UDP/UTP,CDP/CTP (module M00052, partly present):
(1) UMP <=> UDP. ATP + UMP <=> ADP + UDP (R00158, EC 2.7.4.14). Catalysed by UMP-CMP kinase: Dak1 (105227101).
(2) UDP <=> UTP. ATP + UDP <=> ADP + UTP (R00156, EC 2.7.4.6). Catalysed by nucleoside-diphosphate kinase: nmdyn-D6, 105233908, nmdyn-D7, awd.
(3) UTP => CTP. Reaction R00571 or R00573. No gene is listed for this step.
(4) CTP <=> CDP. ATP + CDP <=> ADP + CTP (R00570, EC 2.7.4.6). Catalysed by nucleoside-diphosphate kinase: nmdyn-D6, 105233908, nmdyn-D7, awd.

Further reactions:
  UMP => Uridine. UMP + H2O <=> Uridine + Orthophosphate (R00963, EC 3.1.3.5). Catalysed by 5'-nucleotidase: 105228891, Nt5b (105226981); 5'-nucleotidase: 105228088.
  Uridine => UMP. ATP + Uridine <=> ADP + UMP (R00964, EC 2.7.1.48). Catalysed by uridine kinase: Uck (105222995), l(2)k01209 (105229413).
  Uracil <=> Pseudouridine 5'-phosphate. Uracil + D-Ribose 5-phosphate <=> Pseudouridine 5'-phosphate + H2O (R01055, EC 4.2.1.70). Catalysed by pseudouridylate synthase / pseudouridine kinase: 105234053.
  Uridine => UMP. UTP + Uridine <=> UDP + UMP (R00967). Catalysed by uridine kinase: Uck, l(2)k01209.
  Uridine => UMP. GTP + Uridine <=> GDP + UMP (R00968, EC 2.7.1.48). Catalysed by uridine kinase: Uck, l(2)k01209.
  Uridine => UMP. ITP + Uridine <=> IDP + UMP (R00970). Catalysed by uridine kinase: Uck, l(2)k01209.
  Uridine <=> Uracil. Uridine + Orthophosphate <=> Uracil + alpha-D-Ribose 1-phosphate (R01876, EC 2.4.2.3). Catalysed by uridine phosphorylase: 105231863, 105231050, 105233253.
  Uridine => UMP. dGTP + Uridine <=> dGDP + UMP (R01880). Catalysed by uridine kinase: Uck, l(2)k01209.
  Uridine => UMP. dTTP + Uridine <=> dTDP + UMP (R02097). Catalysed by uridine kinase: Uck, l(2)k01209.
  Uridine => UMP. dCTP + Uridine <=> dCDP + UMP (R02327). Catalysed by uridine kinase: Uck, l(2)k01209.
  Uridine => UMP. dUTP + Uridine <=> dUDP + UMP (R02332). Catalysed by uridine kinase: Uck, l(2)k01209.
  UDP => UMP. UDP + H2O <=> UMP + Orthophosphate (R00155, EC 3.6.1.6). Catalysed by ectonucleoside triphosphate diphosphohydrolase 5/6: NTPase (105225323); soluble calcium-activated nucleotidase 1: 105231659.
  dUMP => dUDP. ATP + dUMP <=> ADP + dUDP (R02098, EC 2.7.4.9). Catalysed by dTMP kinase: 105226249.
  dUMP => Deoxyuridine. dUMP + H2O <=> Deoxyuridine + Orthophosphate (R02102, EC 3.1.3.5). Catalysed by 5'-nucleotidase: 105228891, Nt5b; 5'-nucleotidase: 105228088.
  Deoxyuridine => dUMP. ATP + Deoxyuridine <=> ADP + dUMP (R02099, EC 2.7.1.145). Catalysed by deoxynucleoside kinase: 105231069.
  Deoxyuridine <=> Uracil. Deoxyuridine + Orthophosphate <=> Uracil + 2-Deoxy-D-ribose 1-phosphate (R02484, EC 2.4.2.3). Catalysed by uridine phosphorylase: 105231863, 105231050, 105233253.
  dTMP => Thymidine. dTMP + H2O <=> Thymidine + Orthophosphate (R01569, EC 3.1.3.5). Catalysed by 5'-nucleotidase: 105228891, Nt5b; 5'-nucleotidase: 105228088.
  Thymidine => dTMP. ATP + Thymidine <=> ADP + dTMP (R01567, EC 2.7.1.145). Catalysed by deoxynucleoside kinase: 105231069.
  Cytidine => CMP. ATP + Cytidine <=> ADP + CMP (R00513, EC 2.7.1.48). Catalysed by uridine kinase: Uck, l(2)k01209.
  CMP => Cytidine. CMP + H2O <=> Cytidine + Orthophosphate (R00511, EC 3.1.3.5, 3.1.3.91). Catalysed by 5'-nucleotidase: 105228891, Nt5b; 5'-nucleotidase: 105228088; 7-methylguanosine nucleotidase: cN-IIIB (105224706).
  Cytidine => CMP. UTP + Cytidine <=> UDP + CMP (R00516). Catalysed by uridine kinase: Uck, l(2)k01209.
  CMP <=> CDP. ATP + CMP <=> ADP + CDP (R00512, EC 2.7.4.14). Catalysed by UMP-CMP kinase: Dak1.
  dCMP => dUMP. dCMP + H2O <=> dUMP + Ammonia (R01663, EC 3.5.4.12). Catalysed by dCMP deaminase: 105227336.
  dCMP => Deoxycytidine. dCMP + H2O <=> Deoxycytidine + Orthophosphate (R01664, EC 3.1.3.5). Catalysed by 5'-nucleotidase: 105228891, Nt5b; 5'-nucleotidase: 105228088.
  Deoxycytidine => dCMP. ATP + Deoxycytidine <=> ADP + dCMP (R01666, EC 2.7.1.145). Catalysed by deoxynucleoside kinase: 105231069.
  dCMP <=> dCDP. ATP + dCMP <=> ADP + dCDP (R01665, EC 2.7.4.14). Catalysed by UMP-CMP kinase: Dak1.
  2'-Deoxy-5-hydroxymethylcytidine-5'-diphosphate => 2'-Deoxy-5-hydroxymethylcytidine-5'-triphosphate. 2'-Deoxy-5-hydroxymethylcytidine-5'-diphosphate + ATP <=> 2'-Deoxy-5-hydroxymethylcytidine-5'-triphosphate + ADP (R00139, EC 2.7.4.6). Catalysed by nucleoside-diphosphate kinase: nmdyn-D6, 105233908, nmdyn-D7, awd.
  Deoxycytidine => Deoxyuridine. Deoxycytidine + H2O <=> Deoxyuridine + Ammonia (R02485, EC 3.5.4.5). Catalysed by cytidine deaminase: 105230735, 105230736.
  Cytidine => CMP. GTP + Cytidine <=> GDP + CMP (R00517, EC 2.7.1.48). Catalysed by uridine kinase: Uck, l(2)k01209.
  Cytidine => CMP. dATP + Cytidine <=> dADP + CMP (R01548). Catalysed by uridine kinase: Uck, l(2)k01209.
  Cytidine => Uridine. Cytidine + H2O <=> Uridine + Ammonia (R01878, EC 3.5.4.5). Catalysed by cytidine deaminase: 105230735, 105230736.
  Cytidine => CMP. dGTP + Cytidine <=> dGDP + CMP (R02091). Catalysed by uridine kinase: Uck, l(2)k01209.
  Cytidine => CMP. dCTP + Cytidine <=> dCDP + CMP (R02371). Catalysed by uridine kinase: Uck, l(2)k01209.
  Cytidine => CMP. dUTP + Cytidine <=> dUDP + CMP (R02372). Catalysed by uridine kinase: Uck, l(2)k01209.
  P1,P4-Bis(5'-uridyl) tetraphosphate => UTP. P1,P4-Bis(5'-uridyl) tetraphosphate + H2O <=> UTP + UMP (R00969, EC 3.6.1.17). Catalysed by bis(5'-nucleosidyl)-tetraphosphatase: Apf (105223747).
  Pseudouridine => Pseudouridine 5'-phosphate. ATP + Pseudouridine <=> ADP + Pseudouridine 5'-phosphate (R03315, EC 2.7.1.83). Catalysed by pseudouridylate synthase / pseudouridine kinase: 105234053.

Compounds on the reference map, across all species:
UDP; DNA; RNA; CMP; CTP; L-Glutamine; UTP; Urea; beta-Alanine; UMP; Uracil; CDP; 5-Phospho-alpha-D-ribose 1-diphosphate; Carbamoyl phosphate; Thymine; Thymidine; 3-Oxopropanoate; dCMP; Orotate; Uridine; (S)-Dihydroorotate; dTDP; dTMP; dUMP; Cytosine; Malonate; 5,6-Dihydrouracil; N-Carbamoyl-L-aspartate; dCTP; dTTP; dUTP; Cytidine; Deoxyuridine; 2-Deoxy-D-ribose 1-phosphate; dCDP; Barbiturate; Deoxycytidine; 3',5'-Cyclic CMP; 3-Hydroxypropanoate; Orotidine 5'-phosphate; Pseudouridine 5'-phosphate; (R)-3-Amino-2-methylpropanoate; dUDP; 3'-UMP; Carbamate; Pseudouridine; Methylmalonate; 2',3'-Cyclic CMP; 2',3'-Cyclic UMP; 5-Methylcytosine; 3-Ureidopropionate; 5-Hydroxymethyldeoxycytidylate; 5-Methylbarbiturate; 3'-CMP; P1,P4-Bis(5'-uridyl) tetraphosphate; 2'-Deoxy-5-hydroxymethylcytidine-5'-diphosphate; 2'-Deoxy-5-hydroxymethylcytidine-5'-triphosphate; 3-Oxo-3-ureidopropanoate; (Z)-3-Ureidoacrylate peracid; (Z)-3-Peroxyaminoacrylate; Aminoacrylate; Ureidoacrylate; 3-Oxo-3-ureidoisobutyrate; (R)-5,6-Dihydrothymine; (R)-3-Ureidoisobutyrate; 3',5'-Cyclic UMP

Modules complete in this genome:
  Pyrimidine degradation, uracil => beta-alanine, thymine => 3-aminoisobutanoate (M00046)
  Deoxyribonucleotide biosynthesis, ADP/GDP/CDP/UDP => dATP/dGTP/dCTP/dUTP (M00053)
  Pyrimidine deoxyribonucleotide biosynthesis, UDP => dTTP (M00938)

Related pathways:
  Pentose phosphate pathway; Arginine biosynthesis; Alanine, aspartate and glutamate metabolism; Valine, leucine and isoleucine degradation; beta-Alanine metabolism
